Nucleotide Salvage Pathway in Anaerorhabdus furcosa ATCC 25662
Subsystem of EMBL GEMs Anaerorhabdus furcosa ATCC 25662, a genome-scale metabolic model of Anaerorhabdus furcosa ATCC 25662. It holds 76 reactions and 46 genes.
The model file names no subsystems; reactions are grouped by the subsystem or pathway that their identifiers have in BiGG, VMH, KEGG or MetaCyc, so a group may be only a fragment of its pathway.

1. Adenylate kinase, EC 2.7.4.3
   AMP + ATP ⇌ 2 ADP  (cytosol)
   Genes: WP_078712832.1

2. Adentylate kinase (GTP), EC 2.7.4.4
   AMP + GTP ⇌ ADP + GDP  (cytosol)
   Genes: WP_078712832.1

3. Adentylate kinase (ITP)
   AMP + ITP ⇌ ADP + IDP  (cytosol)
   Genes: WP_078712832.1

4. Cytosine deaminase, EC 3.5.4.1
   Cytosine + H+ + H2O → Ammonium + Uracil  (cytosol)
   Genes: WP_078711800.1

5. Deoxyuridine phosphorylase, EC 2.4.2.4
   Deoxyuridine + Phosphate ⇌ 2-Deoxy-D-ribose 1-phosphate + Uracil  (cytosol)
   Genes: WP_078710652.1

6. Purine-nucleoside phosphorylase (Deoxyadenosine), EC 2.4.2.1
   Deoxyadenosine + Phosphate ⇌ 2-Deoxy-D-ribose 1-phosphate + Adenine  (cytosol)
   Genes: WP_078710652.1

7. Purine-nucleoside phosphorylase (Deoxyguanosine), EC 2.4.2.4
   Deoxyguanosine + Phosphate ⇌ 2-Deoxy-D-ribose 1-phosphate + Guanine  (cytosol)
   Genes: WP_078710652.1

8. Purine-nucleoside phosphorylase (Deoxyinosine), EC 2.4.2.4
   Deoxyinosine + Phosphate ⇌ 2-Deoxy-D-ribose 1-phosphate + Hypoxanthine  (cytosol)
   Genes: WP_078710652.1

9. Hypoxanthine phosphoribosyltransferase (Hypoxanthine), EC 2.4.2.8
   Hypoxanthine + 5-Phospho-alpha-D-ribose 1-diphosphate → IMP + Diphosphate  (cytosol)
   Genes: WP_078711613.1

10. Purine-nucleoside phosphorylase (Inosine), EC 2.4.2.15
   Inosine + Phosphate ⇌ Hypoxanthine + Alpha-D-Ribose 1-phosphate  (cytosol)
   Genes: WP_078710652.1

11. Purine-nucleoside phosphorylase (Adenosine), EC 2.4.2.1
   Adenosine + Phosphate ⇌ Adenine + Alpha-D-Ribose 1-phosphate  (cytosol)
   Genes: WP_078710652.1

12. Adenine deaminase, EC 3.5.4.2
   Adenine + H+ + H2O → Hypoxanthine + Ammonium  (cytosol)
   Genes: WP_078711800.1

13. Adenine phosphoribosyltransferase, EC 2.4.2.8
   Adenine + 5-Phospho-alpha-D-ribose 1-diphosphate → AMP + Diphosphate  (cytosol)
   Genes: WP_078712227.1

14. Purine-nucleoside phosphorylase (Guanosine), EC 2.4.2.15
   Guanosine + Phosphate ⇌ Guanine + Alpha-D-Ribose 1-phosphate  (cytosol)
   Genes: WP_078710652.1

15. Guanine phosphoribosyltransferase, EC 2.4.2.8
   Guanine + 5-Phospho-alpha-D-ribose 1-diphosphate → GMP + Diphosphate  (cytosol)
   Genes: WP_078711613.1 or WP_078712227.1

16. Guanylate kinase (GMP:ATP), EC 2.7.4.8
   ATP + GMP ⇌ ADP + GDP  (cytosol)
   Genes: WP_078712761.1

17. 5'-nucleotidase (GMP), EC 3.1.3.5
   GMP + H2O → Guanosine + Phosphate  (cytosol)
   Genes: WP_078712136.1

18. Purine-nucleoside phosphorylase (Xanthosine), EC 2.4.2.1
   Phosphate + Xanthosine ⇌ Alpha-D-Ribose 1-phosphate + Xanthine  (cytosol)
   Genes: WP_078710652.1

19. Pyrimidine-nucleoside phosphorylase (uracil), EC 2.4.2.3
   Phosphate + Uridine ⇌ Alpha-D-Ribose 1-phosphate + Uracil  (cytosol)
   Genes: WP_078712614.1

20. Uracil phosphoribosyltransferase, EC 2.4.2.9
   5-Phospho-alpha-D-ribose 1-diphosphate + Uracil → Diphosphate + UMP  (cytosol)
   Genes: WP_078710891.1 or WP_078711969.1

21. 5'-nucleotidase (UMP), EC 3.1.3.5
   H2O + UMP → Phosphate + Uridine  (cytosol)
   Genes: WP_078710857.1 or WP_078712136.1 or WP_078712726.1

22. Uridine kinase  ATPUridine, EC 2.7.1.48
   ATP + Uridine → ADP + H+ + UMP  (cytosol)
   Genes: WP_078712412.1

23. UMP kinase, EC 2.7.4.4
   ATP + UMP ⇌ ADP + UDP  (cytosol)
   Genes: WP_078712233.1 or WP_078712333.1

24. Uridine kinase (GTP:Uridine), EC 2.7.1.48
   GTP + Uridine → GDP + H+ + UMP  (cytosol)
   Genes: WP_078712412.1

25. Cytidylate kinase (CMP), EC 2.7.4.25
   ATP + CMP ⇌ ADP + CDP  (cytosol)
   Genes: WP_078712333.1

26. Nucleoside-diphosphate kinase (ATP:CDP), EC 2.7.4.6
   ATP + CDP ⇌ ADP + CTP  (cytosol)
   Genes: WP_078711211.1

27. Nucleoside-triphosphatase (CTP), EC 3.6.1.5
   CTP + H2O → CDP + H+ + Phosphate  (cytosol)
   Genes: WP_078711930.1

28. Pyruvate kinase(4), EC 2.7.1.40
   CDP + H+ + Phosphoenolpyruvate → CTP + Pyruvate  (cytosol)

29. Ribonucleoside triphosphate reductase  CTP, EC 1.17.4.2
   CTP + Reduced thioredoxin → DCTP + H2O + Oxidized thioredoxin  (cytosol)
   Genes: WP_078710609.1 or WP_078711515.1

30. Nucleoside-diphosphate kinase (ATP:dCDP), EC 2.7.4.6
   ATP + DCDP ⇌ ADP + DCTP  (cytosol)
   Genes: WP_078711211.1

31. Ribonucleoside-diphosphate reductase (CDP), EC 1.17.4.1
   CDP + Reduced thioredoxin → DCDP + H2O + Oxidized thioredoxin  (cytosol)
   Genes: WP_078710821.1 or WP_078711376.1

32. Cytidylate kinase (dCMP), EC 2.7.4.25
   ATP + DCMP ⇌ ADP + DCDP  (cytosol)
   Genes: WP_078712333.1

33. Deoxyadenylate kinase, EC 2.7.4.3
   ATP + DAMP ⇌ ADP + DADP  (cytosol)
   Genes: WP_078710932.1 or WP_078712832.1

34. Nucleoside-diphosphate kinase (ATP:dADP), EC 2.7.4.6
   ATP + DADP ⇌ ADP + DATP  (cytosol)
   Genes: WP_078711211.1

35. Deoxyguanylate kinase (dGMP:ATP), EC 2.7.4.8
   ATP + DGMP ⇌ ADP + DGDP  (cytosol)
   Genes: WP_078712761.1

36. Nucleoside-diphosphate kinase (ATP:dGDP), EC 2.7.4.6
   ATP + DGDP ⇌ ADP + DGTP  (cytosol)
   Genes: WP_078711211.1

37. Diguanylate cyclase
   2 GTP → 2 Diphosphate + Cyclic diguanosine monophosphate  (cytosol)
   Genes: WP_078710637.1 or WP_078710787.1 or WP_078710921.1 or WP_078711136.1 or WP_078711326.1 or WP_078711367.1 or WP_078711372.1 or WP_078711377.1 or WP_078712469.1 or WP_078712512.1 or WP_078712651.1 or WP_078712781.1 or WP_078712815.1

38. GTP amine hydrolysis (spontaneous)
   GTP + H+ + H2O → Ammonium + XTP  (cytosol)
   Genes: none (spontaneous)

39. Nucleoside triphosphate pyrophosphorylase (xtp), EC 3.6.1.66
   H2O + XTP → H+ + Diphosphate + Xanthosine 5'-phosphate  (cytosol)
   Genes: WP_078712384.1

40. Linear diguanylate phosphodiesterase
   H2O + 5-Phosphoguanylyl(3->5)guanosine → 2 GMP + H+  (cytosol)

41. Nucleoside-diphosphate kinase (ATP:GDP), EC 2.7.4.6
   ATP + GDP ⇌ ADP + GTP  (cytosol)
   Genes: WP_078711211.1

42. Nucleoside-diphosphate kinase (ATP:UDP), EC 2.7.4.6
   ATP + UDP ⇌ ADP + UTP  (cytosol)
   Genes: WP_078711211.1

43. Ribonucleoside triphosphate reductase  UTP, EC 1.17.4.2
   Reduced thioredoxin + UTP → DUTP + H2O + Oxidized thioredoxin  (cytosol)
   Genes: WP_078710609.1 or WP_078711515.1

44. DUTP diphosphatase, EC 3.6.1.23
   DUTP + H2O → DUMP + H+ + Diphosphate  (cytosol)
   Genes: WP_078710624.1

45. 5'-nucleotidase (dUMP), EC 3.1.3.89
   DUMP + H2O → Deoxyuridine + Phosphate  (cytosol)
   Genes: WP_078710857.1 or WP_078712136.1 or WP_078712726.1

46. Deoxyuridine kinase (ATP:Deoxyuridine), EC 2.7.1.21
   ATP + Deoxyuridine → ADP + DUMP + H+  (cytosol)
   Genes: WP_078711126.1

47. Thymidylate synthase, EC 2.1.1.45
   DUMP + 5,10-Methylenetetrahydrofolate → 7,8-Dihydrofolate + DTMP  (cytosol)
   Genes: WP_078711236.1

48. DTMP kinase, EC 2.7.4.9
   ATP + DTMP ⇌ ADP + DTDP  (cytosol)
   Genes: WP_078711048.1

49. Nucleoside-diphosphate kinase (ATP:dTDP), EC 2.7.4.6
   ATP + DTDP ⇌ ADP + DTTP  (cytosol)
   Genes: WP_078711211.1

50. 5'-nucleotidase (dTMP), EC 3.1.3.89
   DTMP + H2O → Phosphate + Thymidine  (cytosol)
   Genes: WP_078710857.1 or WP_078712136.1 or WP_078712726.1

51. Thymidine kinase (ATP:thymidine), EC 2.7.1.21
   ATP + Thymidine → ADP + DTMP + H+  (cytosol)
   Genes: WP_078711126.1

52. Uridylate kinase (dUMP), EC 2.7.4.9
   ATP + DUMP ⇌ ADP + DUDP  (cytosol)
   Genes: WP_078711048.1 or WP_078712233.1 or WP_078712333.1

53. Nucleoside-diphosphate kinase (ATP:dUDP), EC 2.7.4.6
   ATP + DUDP ⇌ ADP + DUTP  (cytosol)
   Genes: WP_078711211.1

54. Nicotinate-nucleotide adenylyltransferase, EC 2.7.7.18
   ATP + H+ + Nicotinate D-ribonucleotide ⇌ Deamino-NAD+ + Diphosphate  (cytosol)
   Genes: WP_078712046.1

55. 5'-nucleotidase (dCMP), EC 3.1.3.89
   DCMP + H2O → Deoxycytidine + Phosphate  (cytosol)
   Genes: WP_078712136.1

56. Deoxycytidine deaminase, EC 3.5.4.5
   Deoxycytidine + H+ + H2O → Deoxyuridine + Ammonium  (cytosol)
   Genes: WP_078711903.1

57. 5'-nucleotidase (CMP), EC 3.1.3.91
   CMP + H2O → Cytidine + Phosphate  (cytosol)
   Genes: WP_078712136.1

58. Cytidine deaminase, EC 3.5.4.5
   Cytidine + H+ + H2O → Ammonium + Uridine  (cytosol)
   Genes: WP_078711903.1

59. ATP:cytidine 5'-phosphotransferase, EC 2.7.1.48
   ATP + Cytidine → ADP + CMP + H+  (cytosol)
   Genes: WP_078712412.1

60. Cytidine kinase (GTP), EC 2.7.1.48
   Cytidine + GTP → CMP + GDP + H+  (cytosol)
   Genes: WP_078712412.1

61. 5'-nucleotidase (dAMP), EC 3.1.3.89
   DAMP + H2O → Deoxyadenosine + Phosphate  (cytosol)
   Genes: WP_078712136.1

62. Deoxyadenosine deaminase, EC 3.5.4.4
   Deoxyadenosine + H+ + H2O → Deoxyinosine + Ammonium  (cytosol)
   Genes: WP_078712140.1

63. 5'-nucleotidase (AMP), EC 3.1.3.5
   AMP + H2O → Adenosine + Phosphate  (cytosol)
   Genes: WP_078712136.1

64. Adenosine deaminase, EC 3.5.4.4
   Adenosine + H+ + H2O → Inosine + Ammonium  (cytosol)
   Genes: WP_078712140.1

65. Inosine hydrolase, EC 3.2.2.8
   H2O + Inosine → Hypoxanthine + D-Ribose  (cytosol)
   Genes: WP_078712114.1

66. Adenosine kinase, EC 2.7.1.74
   Adenosine + ATP → ADP + AMP + H+  (cytosol)
   Genes: WP_078712832.1

67. 5'-nucleotidase (dGMP), EC 3.1.3.89
   DGMP + H2O → Deoxyguanosine + Phosphate  (cytosol)
   Genes: WP_078712136.1

68. Nucleoside-triphosphatase (ITP), EC 3.6.1.5
   H2O + ITP → H+ + IDP + Phosphate  (cytosol)
   Genes: WP_078711930.1

69. Nucleoside-triphosphatase (GTP), EC 3.6.5.6
   GTP + H2O → GDP + H+ + Phosphate  (cytosol)
   Genes: WP_078711930.1

70. 3',5'-cyclic-nucleotide phosphodiesterase, EC 3.1.4.53
   CAMP + H2O → AMP + H+  (cytosol)
   Genes: WP_078712466.1 or WP_078712476.1

71. Ribonucleoside-diphosphate reductase (ADP), EC 1.17.4.1
   ADP + Reduced thioredoxin → DADP + H2O + Oxidized thioredoxin  (cytosol)
   Genes: WP_078710821.1 or WP_078711376.1

72. Ribonucleoside-diphosphate reductase (GDP), EC 1.17.4.1
   GDP + Reduced thioredoxin → DGDP + H2O + Oxidized thioredoxin  (cytosol)
   Genes: WP_078710821.1 or WP_078711376.1

73. Ribonucleoside-diphosphate reductase (UDP), EC 1.17.4.1
   Reduced thioredoxin + UDP → DUDP + H2O + Oxidized thioredoxin  (cytosol)
   Genes: WP_078710821.1 or WP_078711376.1

74. Ribonucleoside triphosphate reductase  ATP, EC 1.17.4.2
   ATP + Reduced thioredoxin → DATP + H2O + Oxidized thioredoxin  (cytosol)
   Genes: WP_078710609.1 or WP_078711515.1

75. Ribonucleoside triphosphate reductase  GTP, EC 1.17.4.2
   GTP + Reduced thioredoxin → DGTP + H2O + Oxidized thioredoxin  (cytosol)
   Genes: WP_078710609.1 or WP_078711515.1

76. Xanthosine hydrolase, EC 3.2.2.1
   H2O + Xanthosine → D-Ribose + Xanthine  (cytosol)
   Genes: WP_078712114.1